One subsystem of EMBL GEMs Stenotrophomonas pictorum JCM 9942, a genome-scale metabolic model of Stenotrophomonas pictorum JCM 9942: 3 reactions and 1 gene.
The model file names no subsystems; reactions are grouped by the subsystem or pathway that their identifiers have in BiGG, VMH, KEGG or MetaCyc, so a group may be only a fragment of its pathway.

- CoA + 4 H+ + O-Succinylbenzoyl-CoA <-> Succinyl-CoA + Benzoyl-CoA in the cytosol. Benzoylsuccinyl-CoA thiolase, no gene assigned.
- 4 H+ + Succinyl-CoA + Benzoate <-> Succinate + Benzoyl-CoA in the cytosol. Succinyl:benzoate CoA transferase, encoded by WP_054660495.1.
- 4-Hydroxybenzoate + Succinyl-CoA <-> Succinate + 4 hydroxybenoyl CoA in the cytosol. Succinyl:4-hydroxybenzoate CoA transferase, encoded by WP_054660495.1.

Subsystem: Aromatic Compound degradation